Prephenate biosynthesis in Roseibium aggregatum

Class: Metabolic intermediate biosynthesis. Proteins placed by automatic annotation (unreviewed entries).

Other members. Genes: aroQ_1 (LAL4801_01475, A0A0M6Y170)
